Pentose and glucuronate interconversion in Flagellimonas eckloniae

Class: Carbohydrate metabolism. Proteins placed by automatic annotation (unreviewed entries).

Member: glucuronate isomerase (EC 5.3.1.12). Genes: uxaC (AAY42_06280, A0A0Q1CKV8)
  D-glucuronate = D-fructuronate [RHEA:13049]
  aldehydo-D-galacturonate = keto-D-tagaturonate [RHEA:27702]
Member: mannonate dehydratase (EC 4.2.1.8). Genes: uxuA (AAY42_06285, A0A0N8WFS8)
  D-mannonate = 2-dehydro-3-deoxy-D-gluconate + H2O [RHEA:20097]
